Organism: Solanum tuberosum
Source: MapMan bin assignment (PLAZA 5.0)

Genes assigned to this bin (1):
- LOC102600302 (proteasome subunit beta type-4)

MapMan bin: Protein homeostasis > ubiquitin-proteasome system > 26S proteasome > 20S core particle > beta-type components > component beta type-7
Identifier: 19.2.5.1.2.7
Parent bin: Protein homeostasis > ubiquitin-proteasome system > 26S proteasome > 20S core particle > beta-type components
